Proteasome - Nocardioides marmotae
KEGG pathway nmar03050
Organism: Nocardioides marmotae (Prokaryotes > Bacteria > Actinomycetota > Nocardioides)
Derived from the reference map by orthology, which does not show that the pathway is active here.
Only part of this genome's gene assignments is listed here.
Class: Genetic Information Processing > Folding, sorting and degradation

[Genes]
* prcA (HPC71_10655): proteasome alpha subunit [K03432; EC 3.4.25.1]
* prcB (HPC71_10650): proteasome beta subunit [K03433; EC 3.4.25.1]
* arc (HPC71_10625): proteasome-associated ATPase [K13527]
